# Hspa1a
Organism: Rattus norvegicus (translated from human by orthology)
Identifier: P0DMW0
Protein name: Heat shock 70 kDa protein 1A

Regulation collected from pathway and interaction resources:
- Bag1 inhibits Hspa1a [HINT, HPRD, IntAct, Lit-BM-17, SPIKE, Wang; PMID 11231577, 14517289, 19229298, 11101523, 11741305, 9305631]
- Hspbp1 (Hsp70-binding protein 1) inhibits Hspa1a [HINT, HPRD, InnateDB, SPIKE, Wang; PMID 15694338, 33961781, 16713569, 9830037, 21247889]
- Hsf1 activates Hspa1a [BioGRID, HPRD, SPIKE; PMID 9699716, 1628823, 9869631, 16713569]
- A6IW61 acts on Hspa1a [InnateDB, PhosphoPoint, SPIKE; PMID 16840786, 14743216, 17145710]
- Bag5 (BAG family molecular chaperone regulator 5) inhibits Hspa1a [DIP, HINT, SIGNOR; PMID 20223214, 24510904, 15603737]
- Chuk acts on Hspa1a [InnateDB, PhosphoPoint, SPIKE; PMID 16840786, 14743216, 17145710]
- Tp53 (Cellular tumor antigen p53) inhibits Hspa1a [HPRD, MPPI, SPIKE, Wang; PMID 7811761, 8729618, 16713569]
- A0A0G2K100 acts on Hspa1a [HPRD, PhosphoPoint, SPIKE; PMID 12397061, 16713569]
- A0A0G2K8Y1 acts on Hspa1a [PhosphoPoint, SPIKE; PMID 14743216, 17145710]
- A6HJQ8 acts on Hspa1a [PhosphoPoint, SPIKE; PMID 14743216, 17145710]
- A6IC17 acts on Hspa1a [PhosphoPoint, SPIKE; PMID 14743216, 17145710]
- A6IH00 acts on Hspa1a [PhosphoPoint, SPIKE; PMID 14743216, 17145710]
- A6IIB5 acts on Hspa1a [PhosphoPoint, SPIKE; PMID 14743216, 17145710]
- Abl1 activates Hspa1a [SPIKE; PMID 17892306, 20841568]
- Akt1 (RAC-alpha serine/threonine-protein kinase) acts on Hspa1a [PhosphoSite; PMID 24623308, 30485823]
- Map3k1 acts on Hspa1a [PhosphoPoint, SPIKE; PMID 14743216, 17145710]
- Map3k5 acts on Hspa1a [HPRD, PhosphoPoint, SPIKE; PMID 12391142, 16713569]
- Map3k7 (Mitogen-activated protein kinase kinase kinase 7) acts on Hspa1a [PhosphoPoint, SPIKE; PMID 14743216, 17145710]
- Nek6 (Serine/threonine-protein kinase Nek6) activates Hspa1a [PhosphoSite, SIGNOR, iPTMnet; PMID 25940345, 30108182]
- Ripk3 acts on Hspa1a [PhosphoPoint, SPIKE; PMID 14743216, 17145710]
- Trim24 acts on Hspa1a [HPRD, PhosphoPoint, SPIKE; PMID 12677068, 16713569]
- A6JFL8 acts on Hspa1a [HPRD, PhosphoPoint; PMID 10376524]
- Atr acts on Hspa1a [SPIKE; PMID 17478428]
- Cdk9 (Cyclin-dependent kinase 9) acts on Hspa1a [BioGRID, HPRD, PhosphoPoint; PMID 10617616]
- Ep400 activates Hspa1a [SPIKE; PMID 20548951]
- Map3k8 acts on Hspa1a [PhosphoPoint, SPIKE; PMID 17145710]
- Prkca acts on Hspa1a [HPRD, PhosphoPoint; PMID 12080070]
- Prkn inhibits Hspa1a [SPIKE; PMID 20418918]
- Tomm70 (Mitochondrial import receptor subunit TOM70) activates Hspa1a [HPRD, SIGNOR; PMID 12526792]
- Ttc1 activates Hspa1a [HPRD, Wang; PMID 14503850]
- Signalling regulators without a cited paper, each acts on Hspa1a: A0A8I6GCP2, Csnk2a1, Gsk3b, Plk1 [PhosphoSite]; A6J4J4 [SPIKE]; Eif2ak1 [PhosphoPoint]; Prkaca [PhosphoSite, iPTMnet]
- Signalling regulators without a cited paper, each activates Hspa1a: A6JX14, Cebpz, Foxm1, Grp [Wang]
- Hsf1 induces transcription of Hspa1a [DoRothEA-A, ENCODE-proximal, ExTRI, HOCOMOCO, KEGG, NTNU.Curated, PAZAR, Pavlidis2021, TRRUST, DoRothEA confidence A; PMID 11423545, 1508207, 16012946, 16460681, 1717345, 17897941, 18434628, 19336471, 20692357, 21085490, 21932106, 22797943, 23212905, 23874968, 24041570, 2674689, 9011567, 9699716]
- Sp1 (Transcription factor Sp1) induces transcription of Hspa1a [DoRothEA-A, ENCODE-proximal, ExTRI, PAZAR, TFactS, TRRD, DoRothEA confidence A; PMID 10704399, 1508207, 1717345, 18434628, 19336471, 2674689]
- A6HC66 induces transcription of Hspa1a [ExTRI, GEREDB, TFe, DoRothEA confidence A; PMID 18844219, 19335985, 19962996]
- A0A8I5ZW83 induces transcription of Hspa1a [ExTRI, NTNU.Curated; PMID 18379898]
- A6K6Z2 induces transcription of Hspa1a [GEREDB, HOCOMOCO, KEGG, DoRothEA confidence C; PMID 15784720]
- Creb1 (Cyclic AMP-responsive element-binding protein 1) induces transcription of Hspa1a [ExTRI, NTNU.Curated, Pavlidis2021; PMID 24041570]
- Foxa1 induces transcription of Hspa1a [DoRothEA-A, ExTRI, HTRI, HTRIdb, NTNU.Curated, SIGNOR, TFe, TRRUST, DoRothEA confidence A; PMID 19486887]
- Foxp3 regulates transcription of Hspa1a [HTRIdb; PMID 20554955]
- Nfkb1 induces transcription of Hspa1a [Pavlidis2021; PMID 24041570]
- Nfya induces transcription of Hspa1a [ENCODE-proximal, Pavlidis2021; PMID 24041570]
- Nfyb induces transcription of Hspa1a [ENCODE-proximal, Pavlidis2021; PMID 24041570]
- Nfyc (Nuclear transcription factor Y subunit gamma) induces transcription of Hspa1a [Pavlidis2021; PMID 24041570]
- Rela induces transcription of Hspa1a [Pavlidis2021; PMID 24041570]
- Transcription factors without a cited paper, each regulates transcription of Hspa1a: Fos [PAZAR, RegNetwork, TRED, DoRothEA confidence A]
- Transcription factors without a cited paper, each represses transcription of Hspa1a: Sp3 [TFactS]
- Phosphorylation at Thr66 by Nek6 [PhosphoSite, SIGNOR; PMID 30108182]
- Phosphorylation at Ser418 by Prkaca [PhosphoSite]
- Phosphorylation at Ser631 by Plk1 [PhosphoSite]; Akt1 [PhosphoSite]
- Phosphorylation at Ser633 by Plk1 [PhosphoSite]
- Phosphorylation at Thr636 by Csnk2a1 [PhosphoSite]; Gsk3b [PhosphoSite]; A0A8I6GCP2 [PhosphoSite]
- Binding partners, no direction known: A0A0G2KAX7 [HPRD, SPIKE; PMID 11888936, 16713569]; A0A8I5ZKD8 [BioGRID, HPRD, SPIKE; PMID 8887650, 16713569]; A0A8I5ZWH2 [HPRD, SPIKE; PMID 11310559, 16713569]; A0A8I6AJ02 [HPRD, SPIKE; PMID 10354271, 16713569]; A0A8I6AP78 [HINT, HPRD, HuRI, SPIKE; PMID 34133714, 11527400, 11909948, 16713569]; A6IYD8 [HPRD, SPIKE; PMID 10593983, 16713569, 20026329]; A6KAA0 [HPRD, SPIKE; PMID 15870294, 17145710]; Apex1 [HINT, HPRD, IntAct, SPIKE; PMID 10629618, 11133992, 16713569]; Apob [HPRD, SPIKE; PMID 9252351, 16713569]; Atxn1 [HPRD, SPIKE; PMID 16713569]; Bag2 [HPRD, SPIKE; PMID 9873016, 16713569]; Bag3 [BioGRID, HINT, HPRD, HuRI, SPIKE; PMID 11527400, 10980614, 19229298, 9873016, 16713569]; Dnaja3 [HPRD, SPIKE; PMID 11679576, 14993262, 16713569]; Dnajb11 [HPRD, SPIKE; PMID 11584023, 16713569]; Egfr [HINT, IntAct, Lit-BM-17, SPIKE; PMID 15657067, 20029029, 24658140, 25402006, 25241761, 24189400, 17145710]; Fancc [HINT, HPRD, Lit-BM-17, SPIKE; PMID 11500375, 12397061, 14499622, 16713569]; Hsp90aa1 [HINT, Lit-BM-17; PMID 12093808, 12853476, 21360678, 24949977, 34937942, 11413142, 16263121, 19875381]; Hspa1a [HINT, HPRD; PMID 15694338, 18555782, 25544045, 30108182, 12930708]; Hspa8 [HPRD, NetPath; PMID 11741305, 9305631, 15640154, 17233114]; Ikbkg [HPRD, InnateDB, SPIKE; PMID 11877453, 14743216, 16713569]; Msr1 [HPRD, SPIKE; PMID 11785981, 16713569]; Nfkb1 [InnateDB, SPIKE; PMID 9250404, 14743216]; Nqo1 [HPRD, SPIKE; PMID 11821413, 16713569]; Pex5 [HPRD, SPIKE; PMID 11415446, 16713569]; Ppp1r15a [HPRD, SPIKE; PMID 12724406, 16713569]; Ptma [HPRD, SPIKE; PMID 11310559, 16713569]; Rad23a [DOMINO, SPIKE; PMID 16712842]; Rel [InnateDB, SPIKE; PMID 9250404, 17145710]; Rela [InnateDB, SPIKE; PMID 9250404, 14743216, 17145710]; Rhoa [BioGRID, HPRD; PMID 12490434]
- Binding partners, no direction known: Slc5a1 [HPRD, SPIKE; PMID 12082088, 16713569]; Snca [HINT, IntAct, Lit-BM-17, Wang; PMID 19875982, 21985244]; Sox9 [HPRD, SPIKE; PMID 11356186, 16713569]; Stip1 [HINT, HPRD; PMID 34937942, 10786835, 12161444]; Stub1 [HINT, HPRD, IntAct, Lit-BM-17, SPIKE, Wang; PMID 10330192, 12150907, 16275660, 20618441, 26010904, 32401531, 33961781, 15189447, 25036637, 16713569]; Tcerg1 [HPRD, SPIKE; PMID 15456888, 16713569]; Ywhab [HPRD, SPIKE; PMID 15324660]; Ywhag [DOMINO, HPRD, SPIKE; PMID 15324660]; Ywhaq [DOMINO, HPRD, SPIKE; PMID 15324660]; Ywhaz [DOMINO, HPRD, SPIKE; PMID 15324660]